# Carbon fixation pathways in prokaryotes - Candidatus Steffania adelgidicola
KEGG pathway sade00720
Organism: Candidatus Steffania adelgidicola (Prokaryotes > Bacteria > other Gammaproteobacteria > Steffania)
The steps and any description are KEGG's general ones. This genome's genes are matched to them by orthology.
Only part of this genome's gene assignments is listed here.
Class: Metabolism > Energy metabolism

Carbon fixation is an important pathway for autotrophs living in various environments. Plants and cyanobacteria fix CO2 as organic compounds using solar energy mainly by the reductive pentose phosphate cycle (also called Calvin cycle, Calvin-Benson cycle, or Calvin-Benson-Bassham cycle). There are, at least, five additional carbon fixation pathways known to exist in autotrophic bacteria and archaea, which differ in reducing compounds, energy source, and oxygen sensitivity of enzymes. (i) The reductive citric acid cycle (Arnon-Buchanan cycle) is found in microaerophiles and anaerobes, such as green sulfur bacteria. In one complete turn of this cycle, four molecules of CO2 are fixed by the enzymes that are sensitive to oxygen, resulting in the production of one molecule of oxaloacetate, which is itself an intermediate of the cycle. (ii) The reductive acetyl-CoA pathway (Wood-Ljungdahl pathway) is found in strictly anaerobic bacteria and archaea (Proteobacteria, Planctomycetes, Spirochaetes, and Euryarchaeota), some of which are methane-forming. A bifunctional enzyme, carbon monoxide dehydrogenase/acetyl-CoA synthase, catalyzes the reactions from CO2 to CO and from CO2 to a methyl group, and then to generate acetyl-CoA. (iii) The 3-hydroxypropionate bicycle is found in some green non-sulphur bacteria of the family Chloroflexaceae. In one complete turn of this bicycle, three molecules of bicarbonate are converted into one molecule of pyruvate. In addition, this bicycle provides the secondary benefit of useful intermediates for biosynthesis: acetyl-CoA, glyoxylate, and succinyl-CoA. (iv) The hydroxypropionate-hydroxybutyrate cycle is found in aerobic Crenarchaeota, Acidianus, Metallosphaera, and Sulfolobales. Some of the intermediates and the carboxylation reactions are the same as in the 3-hydroxypropionate bicycle. One complete turn of this cycle generates two molecules of acetyl-CoA, one of which is reutilized in the the cycle and the other is removed for cell material biosynthesis. (v) The dicarboxylate-hydroxybutyrate cycle was named after its intermediates: succinate (a kind of dicarboxylate) and hydroxybutyrate. This cycle has been found only in Ignicoccus hospitals, a strictly anaerobic hyperthermophilic archaea. Recent genome study suggests that this cycle may exist in Desulfurococcales (to which Ignicoccus belongs) and Thermoproteales (a taxon close to the origin of archaea). The first half of the cycle, from acetyl-CoA to succinate-CoA, corresponds to the reductive citric acid cycle and the latter half of the cycle, from succinate-CoA to two molecules of acetyl-CoA, corresponds to the hydroxypropionate-hydroxybutyrate cycle.

## Reactions
Acetyl-CoA => Malonyl-CoA. ATP + Acetyl-CoA + HCO3- <=> ADP + Orthophosphate + Malonyl-CoA (R00742, EC 6.4.1.2). Catalysed by acetyl-CoA carboxylase, biotin carboxylase subunit: accC (GFK82_00387); acetyl-CoA carboxylase carboxyl transferase subunit alpha: accA (GFK82_00697); acetyl-CoA carboxylase carboxyl transferase subunit beta: accD (GFK82_00195); acetyl-CoA carboxylase biotin carboxyl carrier protein: accB (GFK82_00386).
Succinate <=> Fumarate. Quinone + Succinate <=> Hydroquinone + Fumarate (R02164, EC 1.3.5.1). Catalysed by succinate dehydrogenase flavoprotein subunit: sdhA (GFK82_00549); succinate dehydrogenase iron-sulfur subunit: sdhB (GFK82_00550); succinate dehydrogenase cytochrome b subunit: sdhC (GFK82_00547); succinate dehydrogenase membrane anchor subunit: sdhD (GFK82_00548).
Fumarate <=> (S)-Malate. (S)-Malate <=> Fumarate + H2O (R01082, EC 4.2.1.2). Catalysed by fumarate hydratase, class II: fumC (GFK82_00672).
Succinate => Succinyl-CoA. ATP + Succinate + CoA <=> ADP + Orthophosphate + Succinyl-CoA (R00405, EC 6.2.1.5). Catalysed by succinyl-CoA synthetase alpha subunit: sucD (GFK82_00555); succinyl-CoA synthetase beta subunit: sucC (GFK82_00554).
2-Oxoglutarate => Isocitrate. Isocitrate + NADP+ <=> 2-Oxoglutarate + CO2 + NADPH + H+ (R00267, EC 1.1.1.42). Catalysed by isocitrate dehydrogenase: icd (GFK82_00093).
Isocitrate => cis-Aconitate. Isocitrate <=> cis-Aconitate + H2O (R01900, EC 4.2.1.3). Catalysed by aconitate hydratase 2 / 2-methylisocitrate dehydratase: acnB (GFK82_00176).
cis-Aconitate => Citrate. Citrate <=> cis-Aconitate + H2O (R01325, EC 4.2.1.3). Catalysed by aconitate hydratase 2 / 2-methylisocitrate dehydratase: acnB.
10-Formyltetrahydrofolate => 5,10-Methenyltetrahydrofolate. 5,10-Methenyltetrahydrofolate + H2O <=> 10-Formyltetrahydrofolate + H+ (R01655, EC 3.5.4.9). Catalysed by methylenetetrahydrofolate dehydrogenase (NADP+) / methenyltetrahydrofolate cyclohydrolase: folD (GFK82_00671).
5,10-Methenyltetrahydrofolate => 5,10-Methylenetetrahydrofolate. 5,10-Methylenetetrahydrofolate + NADP+ <=> 5,10-Methenyltetrahydrofolate + NADPH (R01220, EC 1.5.1.5). Catalysed by methylenetetrahydrofolate dehydrogenase (NADP+) / methenyltetrahydrofolate cyclohydrolase: folD.
5,10-Methylenetetrahydrofolate => 5-Methyltetrahydrofolate. 5-Methyltetrahydrofolate + NAD+ <=> 5,10-Methylenetetrahydrofolate + NADH + H+ (R07168, EC 1.5.1.54). Catalysed by methylenetetrahydrofolate reductase (NADH): metF (GFK82_00069).
